Pathway: Citrate cycle (TCA cycle) - Pseudomonas oryzihabitans PRS08-11306
KEGG pathway ppsl00020
Organism: Pseudomonas oryzihabitans PRS08-11306 (Prokaryotes > Bacteria > other Gammaproteobacteria > Pseudomonas)
Derived from the reference map by orthology, which does not show that the pathway is active here.
Class: Metabolism > Carbohydrate metabolism

## Citrate cycle (TCA cycle, Krebs cycle) (module M00009, complete in this genome)
Step 1: Acetyl-CoA + Oxaloacetate <=> Citrate. Citrate + CoA <=> Acetyl-CoA + H2O + Oxaloacetate (R00351, EC 2.3.3.1, 2.3.3.5). Catalysed by citrate synthase: BJP27_05910, BJP27_21755; 2-methylcitrate synthase: BJP27_07175.
Step 2: Citrate <=> Isocitrate. Citrate <=> cis-Aconitate + H2O (R01325, EC 4.2.1.3). Catalysed by aconitate hydratase 2 / 2-methylisocitrate dehydratase: BJP27_03035; aconitate hydratase A / 2-methylisocitrate dehydratase: BJP27_00670. Then: Isocitrate <=> cis-Aconitate + H2O (R01900, EC 4.2.1.3). Catalysed by aconitate hydratase 2 / 2-methylisocitrate dehydratase: BJP27_03035; aconitate hydratase A / 2-methylisocitrate dehydratase: BJP27_00670. Alternatively: Citrate <=> Isocitrate (R01324, EC 4.2.1.3). Catalysed by aconitate hydratase 2 / 2-methylisocitrate dehydratase: BJP27_03035; aconitate hydratase A / 2-methylisocitrate dehydratase: BJP27_00670.
Step 3: Isocitrate => 2-Oxoglutarate. Isocitrate + NADP+ <=> Oxalosuccinate + NADPH + H+ (R01899, EC 1.1.1.42). Catalysed by isocitrate dehydrogenase: BJP27_04345. Then: Oxalosuccinate <=> 2-Oxoglutarate + CO2 (R00268, EC 1.1.1.42). Catalysed by isocitrate dehydrogenase: BJP27_04345. Alternatively: Isocitrate + NADP+ <=> 2-Oxoglutarate + CO2 + NADPH + H+ (R00267, EC 1.1.1.42). Catalysed by isocitrate dehydrogenase: BJP27_04345.
Step 4: 2-Oxoglutarate + Enzyme N6-(lipoyl)lysine => [Dihydrolipoyllysine-residue succinyltransferase] S-succinyldihydrolipoyllysine. 2-Oxoglutarate + Thiamin diphosphate <=> 3-Carboxy-1-hydroxypropyl-ThPP + CO2 (R00621, EC 1.2.4.2). Catalysed by 2-oxoglutarate dehydrogenase E1 component: BJP27_21780. Then: 3-Carboxy-1-hydroxypropyl-ThPP + Enzyme N6-(lipoyl)lysine <=> [Dihydrolipoyllysine-residue succinyltransferase] S-succinyldihydrolipoyllysine + Thiamin diphosphate (R03316, EC 1.2.4.2). Catalysed by 2-oxoglutarate dehydrogenase E1 component: BJP27_21780. Alternatively: 2-Oxoglutarate + Enzyme N6-(lipoyl)lysine <=> [Dihydrolipoyllysine-residue succinyltransferase] S-succinyldihydrolipoyllysine + CO2 (R01700, EC 1.2.4.2). Catalysed by 2-oxoglutarate dehydrogenase E1 component: BJP27_21780.
Step 5: [Dihydrolipoyllysine-residue succinyltransferase] S-succinyldihydrolipoyllysine <=> Succinyl-CoA + Enzyme N6-(dihydrolipoyl)lysine. Succinyl-CoA + Enzyme N6-(dihydrolipoyl)lysine <=> CoA + [Dihydrolipoyllysine-residue succinyltransferase] S-succinyldihydrolipoyllysine (R02570, EC 2.3.1.61). Catalysed by 2-oxoglutarate dehydrogenase E2 component (dihydrolipoamide succinyltransferase): BJP27_21785.
Step 6: Enzyme N6-(dihydrolipoyl)lysine <=> Enzyme N6-(lipoyl)lysine. Enzyme N6-(dihydrolipoyl)lysine + NAD+ <=> Enzyme N6-(lipoyl)lysine + NADH + H+ (R07618, EC 1.8.1.4). Catalysed by dihydrolipoyl dehydrogenase: BJP27_00265, BJP27_10185, BJP27_21790.
Step 7: Succinyl-CoA <=> Succinate. ATP + Succinate + CoA <=> ADP + Orthophosphate + Succinyl-CoA (R00405, EC 6.2.1.5). Catalysed by succinyl-CoA synthetase alpha subunit: BJP27_21800; succinyl-CoA synthetase beta subunit: BJP27_21795. Alternatively: Succinyl-CoA + Acetate <=> Acetyl-CoA + Succinate (R10343, EC 2.8.3.18). Catalysed by succinyl-CoA:acetate CoA-transferase: BJP27_11015.
Step 8: Succinate <=> Fumarate. Quinone + Succinate <=> Hydroquinone + Fumarate (R02164, EC 1.3.5.1). Catalysed by succinate dehydrogenase flavoprotein subunit: BJP27_21770; succinate dehydrogenase iron-sulfur subunit: sdhB (BJP27_21775); succinate dehydrogenase cytochrome b subunit: BJP27_21760; succinate dehydrogenase membrane anchor subunit: BJP27_21765.
Step 9: Fumarate <=> (S)-Malate. (S)-Malate <=> Fumarate + H2O (R01082, EC 4.2.1.2). Catalysed by fumarate hydratase, class I: BJP27_18270; fumarate hydratase, class II: BJP27_08425.
Step 10: (S)-Malate => Oxaloacetate. (S)-Malate + Quinone <=> Oxaloacetate + Hydroquinone (R00361, EC 1.1.5.4). Catalysed by malate dehydrogenase (quinone): BJP27_02665, BJP27_19620.

## Pyruvate oxidation, pyruvate => acetyl-CoA (module M00307, complete in this genome)
Step 1: Pyruvate + Thiamin diphosphate => 2-(alpha-Hydroxyethyl)thiamine diphosphate. Pyruvate + Thiamin diphosphate <=> 2-(alpha-Hydroxyethyl)thiamine diphosphate + CO2 (R00014, EC 1.2.4.1). Catalysed by pyruvate dehydrogenase E1 component: BJP27_18905.
Step 2: 2-(alpha-Hydroxyethyl)thiamine diphosphate + Enzyme N6-(lipoyl)lysine <=> [Dihydrolipoyllysine-residue acetyltransferase] S-acetyldihydrolipoyllysine + Thiamin diphosphate (R03270, EC 1.2.4.1). Catalysed by pyruvate dehydrogenase E1 component: BJP27_18905.
Step 3: [Dihydrolipoyllysine-residue acetyltransferase] S-acetyldihydrolipoyllysine <=> Acetyl-CoA + Enzyme N6-(dihydrolipoyl)lysine. Acetyl-CoA + Enzyme N6-(dihydrolipoyl)lysine <=> CoA + [Dihydrolipoyllysine-residue acetyltransferase] S-acetyldihydrolipoyllysine (R02569, EC 2.3.1.12). Catalysed by pyruvate dehydrogenase E2 component (dihydrolipoyllysine-residue acetyltransferase): BJP27_03305, BJP27_18900.
Alternative to steps 1-3: Pyruvate => Acetyl-CoA. Pyruvate + CoA + NAD+ <=> Acetyl-CoA + CO2 + NADH + H+ (R00209, EC 1.2.1.104). Catalysed by pyruvate dehydrogenase E1 component: BJP27_18905; dihydrolipoyl dehydrogenase: BJP27_00265, BJP27_10185, BJP27_21790; pyruvate dehydrogenase E2 component (dihydrolipoyllysine-residue acetyltransferase): BJP27_03305, BJP27_18900.
Step 4: Enzyme N6-(dihydrolipoyl)lysine <=> Enzyme N6-(lipoyl)lysine. Reaction R07618 (BJP27_00265, BJP27_10185, BJP27_21790), as in step 6 of module M00009.

## Further reactions
Oxaloacetate => Phosphoenolpyruvate. ATP + Oxaloacetate <=> ADP + Phosphoenolpyruvate + CO2 (R00341, EC 4.1.1.49). Catalysed by phosphoenolpyruvate carboxykinase (ATP): BJP27_12130.
Pyruvate => Oxaloacetate. ATP + Pyruvate + HCO3- <=> ADP + Orthophosphate + Oxaloacetate (R00344, EC 6.4.1.1). Catalysed by pyruvate carboxylase subunit A: BJP27_14410; pyruvate carboxylase subunit B: BJP27_14415.

## Modules complete in this genome
Citrate cycle, first carbon oxidation, oxaloacetate => 2-oxoglutarate (M00010)
Citrate cycle, second carbon oxidation, 2-oxoglutarate => oxaloacetate (M00011)
Gluconeogenesis, oxaloacetate => fructose-6P (M00003)
Citrate cycle (TCA cycle, Krebs cycle) (M00009)
Pyruvate oxidation, pyruvate => acetyl-CoA (M00307)
Methylcitrate cycle (M00982)
